Menaquinone biosynthesis in Helicobacter cholecystus

Class: Quinol/quinone metabolism. Proteins placed by automatic annotation (unreviewed entries).

Sub-pathway: menaquinol from 1,4-dihydroxy-2-naphthoate
Step 2 of 2: demethylmenaquinone methyltransferase (EC 2.1.1.163). Genes: menG (CQA62_04030, A0A3D8IWL9)
  a 2-demethylmenaquinol + S-adenosyl-L-methionine = a menaquinol + S-adenosyl-L-homocysteine + H(+) [RHEA:42640]

Not placed at a step:
Member: aminodeoxyfutalosine synthase (EC 2.5.1.120). Genes: mqnE (CQA62_00920, A0A3D8IYD8)
  3-[(1-carboxyvinyl)-oxy]benzoate + S-adenosyl-L-methionine + H2O = 6-amino-6-deoxyfutalosine + hydrogencarbonate + L-methionine + H(+) [RHEA:33075]
Member: cyclic dehypoxanthinyl futalosine synthase (EC 1.21.98.1). Genes: mqnC (CQA62_06180, A0A3D8IUA5)
  dehypoxanthine futalosine + S-adenosyl-L-methionine = cyclic dehypoxanthinylfutalosinate + 5'-deoxyadenosine + L-methionine + H(+) [RHEA:33083]
Member: 5,8-dihydroxy-2-naphthoate synthase (EC 4.1.99.29). Genes: mqnD (CQA62_01890, A0A3D8IWL1)
  cyclic dehypoxanthinylfutalosinate = 1,4-dihydroxy-6-naphthoate + dihydroxyacetone [RHEA:33087]
Member: chorismate dehydratase (EC 4.2.1.151). Genes: mqnA (CQA62_00690, A0A3D8IXH5)
  chorismate = 3-[(1-carboxyvinyl)-oxy]benzoate + H2O [RHEA:40051]
